# Redox homeostasis > thiol-based redox regulation > thioredoxin activities > plastidial thioredoxin (CDSP32)

Organism: Panicum hallii
Source: MapMan bin assignment (PLAZA 5.0)

Genes assigned to this bin (1):
- Pahal.2G371200

Identifier: 10.4.3.10
Parent bin: Redox homeostasis > thiol-based redox regulation > thioredoxin activities
